A KEGG organism pathway
Organism: Erigeron canadensis (horseweed) (Eukaryotes > Plants > Eudicots > Daisy family)
Derived from the reference map by orthology, which does not show that the pathway is active here.

## Reaction sequence 1
1) L-Glutamate => L-Glutamyl-tRNA(Glu). tRNA(Glu) + L-Glutamate + ATP <=> L-Glutamyl-tRNA(Glu) + Diphosphate + AMP (R05578, EC 6.1.1.17). Catalysed by glutamyl-tRNA synthetase: 122581315, 122584710.
2) L-Glutamyl-tRNA(Glu) => (S)-4-Amino-5-oxopentanoate. L-Glutamyl-tRNA(Glu) + NADPH + H+ <=> (S)-4-Amino-5-oxopentanoate + tRNA(Glu) + NADP+ (R04109, EC 1.2.1.70). Catalysed by glutamyl-tRNA reductase: 122601928, 122611084.
3) (S)-4-Amino-5-oxopentanoate => 5-Aminolevulinate. 5-Aminolevulinate <=> (S)-4-Amino-5-oxopentanoate (R02272, EC 5.4.3.8). Catalysed by glutamate-1-semialdehyde 2,1-aminomutase: 122606918.
4) 5-Aminolevulinate => Porphobilinogen. 2 5-Aminolevulinate <=> Porphobilinogen + 2 H2O (R00036, EC 4.2.1.24). Catalysed by porphobilinogen synthase: 122579274.
5) Porphobilinogen => Hydroxymethylbilane. 4 Porphobilinogen + H2O <=> Hydroxymethylbilane + 4 Ammonia (R00084, EC 2.5.1.61). Catalysed by hydroxymethylbilane synthase: 122582447.
6) Hydroxymethylbilane => Uroporphyrinogen III. Hydroxymethylbilane <=> Uroporphyrinogen III + H2O (R03165, EC 4.2.1.75). Catalysed by uroporphyrinogen-III synthase: 122589860, 122608906.
7) Uroporphyrinogen III => Coproporphyrinogen III. Uroporphyrinogen III <=> Coproporphyrinogen III + 4 CO2 (R03197, EC 4.1.1.37). Catalysed by uroporphyrinogen decarboxylase: 122581162, 122592885.
8) Coproporphyrinogen III => Protoporphyrinogen IX. Coproporphyrinogen III + Oxygen <=> Protoporphyrinogen IX + 2 CO2 + 2 H2O (R03220, EC 1.3.3.3). Catalysed by coproporphyrinogen III oxidase: 122600183.
9) Protoporphyrinogen IX => Protoporphyrin. Protoporphyrinogen IX + 3 Oxygen <=> Protoporphyrin + 3 Hydrogen peroxide (R03222, EC 1.3.3.4). Catalysed by protoporphyrinogen/coproporphyrinogen III oxidase: 122587076, 122607292.
10) Protoporphyrin => Heme. Protoporphyrin + Fe2+ <=> Heme + 2 H+ (R00310, EC 4.98.1.1). Catalysed by protoporphyrin/coproporphyrin ferrochelatase: 122599299, 122603343, 122607438.

## Reaction sequence 2 (genes listed for only part of it)
1) L-Glutamyl-tRNA(Glu) => (S)-4-Amino-5-oxopentanoate. Reaction R04109 (122601928, 122611084), as in step 2 of reaction sequence 1.
2) (S)-4-Amino-5-oxopentanoate => 5-Aminolevulinate. Reaction R02272 (122606918), as in step 3 of reaction sequence 1.
3) 5-Aminolevulinate => Porphobilinogen. Reaction R00036 (122579274), as in step 4 of reaction sequence 1.
4) Porphobilinogen => Hydroxymethylbilane. Reaction R00084 (122582447), as in step 5 of reaction sequence 1.
5) Hydroxymethylbilane => Uroporphyrinogen III. Reaction R03165 (122589860, 122608906), as in step 6 of reaction sequence 1.
6) Uroporphyrinogen III => Coproporphyrinogen III. Reaction R03197 (122581162, 122592885), as in step 7 of reaction sequence 1.
7) Coproporphyrinogen III => Coproporphyrin III. Coproporphyrinogen III + 3 Oxygen <=> Coproporphyrin III + 3 Hydrogen peroxide (R04178, EC 1.3.3.15). Catalysed by protoporphyrinogen/coproporphyrinogen III oxidase: 122587076, 122607292.
8) Coproporphyrin III => Fe-coproporphyrin III. Fe-coproporphyrin III + 2 H+ <=> Coproporphyrin III + Fe2+ (R11329, EC 4.99.1.9). Catalysed by protoporphyrin/coproporphyrin ferrochelatase: 122599299, 122603343, 122607438.
9) Fe-coproporphyrin III => Heme. Reaction R11522. No gene is listed for this step.

## Reaction sequence 3 (genes listed for only part of it)
1) L-Glutamyl-tRNA(Glu) => (S)-4-Amino-5-oxopentanoate. Reaction R04109 (122601928, 122611084), as in step 2 of reaction sequence 1.
2) (S)-4-Amino-5-oxopentanoate => 5-Aminolevulinate. Reaction R02272 (122606918), as in step 3 of reaction sequence 1.
3) 5-Aminolevulinate => Porphobilinogen. Reaction R00036 (122579274), as in step 4 of reaction sequence 1.
4) Porphobilinogen => Hydroxymethylbilane. Reaction R00084 (122582447), as in step 5 of reaction sequence 1.
5) Hydroxymethylbilane => Uroporphyrinogen III. Reaction R03165 (122589860, 122608906), as in step 6 of reaction sequence 1.
6) Uroporphyrinogen III => Precorrin 2. 2 S-Adenosyl-L-methionine + Uroporphyrinogen III <=> 2 S-Adenosyl-L-homocysteine + Precorrin 2 (R03194, EC 2.1.1.107). Catalysed by uroporphyrin-III C-methyltransferase: 122596021.
7) Precorrin 2 => Sirohydrochlorin. Reaction R03947. No gene is listed for this step.
8) Sirohydrochlorin => Siroheme. Siroheme + 2 H+ <=> Fe2+ + Sirohydrochlorin (R02864, EC 4.99.1.4). Catalysed by sirohydrochlorin ferrochelatase: 122610077.

## Further reactions
- Uroporphyrinogen I => Coproporphyrinogen I. Uroporphyrinogen I <=> Coproporphyrinogen I + 4 CO2 (R04972, EC 4.1.1.37). Catalysed by uroporphyrinogen decarboxylase: 122581162, 122592885.
- Protoporphyrin => Magnesium protoporphyrin. ATP + Protoporphyrin + Magnesium cation + H2O <=> ADP + Orthophosphate + Magnesium protoporphyrin + 2 H+ (R03877, EC 6.6.1.1). Catalysed by magnesium chelatase subunit H: 122606819; magnesium chelatase subunit D: 122602897; magnesium chelatase subunit I: 122595216.
- Magnesium protoporphyrin => Magnesium protoporphyrin monomethyl ester. S-Adenosyl-L-methionine + Magnesium protoporphyrin <=> S-Adenosyl-L-homocysteine + Magnesium protoporphyrin monomethyl ester (R04237, EC 2.1.1.11). Catalysed by magnesium-protoporphyrin O-methyltransferase: 122588981.
- Magnesium protoporphyrin monomethyl ester => 13(1)-Hydroxy-magnesium-protoporphyrin IX 13-monomethyl ester. Magnesium protoporphyrin monomethyl ester + NADPH + H+ + Oxygen <=> 13(1)-Hydroxy-magnesium-protoporphyrin IX 13-monomethyl ester + NADP+ + H2O (R06265, EC 1.14.13.81). Catalysed by magnesium-protoporphyrin IX monomethyl ester (oxidative) cyclase: 122609572.
- 13(1)-Hydroxy-magnesium-protoporphyrin IX 13-monomethyl ester => 13(1)-Oxo-magnesium-protoporphyrin IX 13-monomethyl ester. 13(1)-Hydroxy-magnesium-protoporphyrin IX 13-monomethyl ester + NADPH + H+ + Oxygen <=> 13(1)-Oxo-magnesium-protoporphyrin IX 13-monomethyl ester + NADP+ + 2 H2O (R06266, EC 1.14.13.81). Catalysed by magnesium-protoporphyrin IX monomethyl ester (oxidative) cyclase: 122609572.
- 13(1)-Oxo-magnesium-protoporphyrin IX 13-monomethyl ester => Divinylprotochlorophyllide. 13(1)-Oxo-magnesium-protoporphyrin IX 13-monomethyl ester + NADPH + H+ + Oxygen <=> Divinylprotochlorophyllide + NADP+ + 2 H2O (R06267, EC 1.14.13.81). Catalysed by magnesium-protoporphyrin IX monomethyl ester (oxidative) cyclase: 122609572.
- Protochlorophyllide => Chlorophyllide. Chlorophyllide + NADP+ <=> Protochlorophyllide + NADPH + H+ (R03845, EC 1.3.1.33). Catalysed by protochlorophyllide reductase: 122594147, 122611122, 122611279.
- Chlorophyllide => Chlorophyll a. Chlorophyllide + Phytyl diphosphate <=> Chlorophyll a + Diphosphate (R06284, EC 2.5.1.62). Catalysed by chlorophyll/bacteriochlorophyll a synthase: 122590723.
- Chlorophyll a => Chlorophyllide. Chlorophyll a + H2O <=> Chlorophyllide + Phytol (R05618, EC 3.1.1.14). Catalysed by chlorophyllase: 122592936, 122593774, 122608201.
- Chlorophyllide => 7(1)-Hydroxychlorophyllide a. Chlorophyllide + Oxygen + NADPH + H+ <=> 7(1)-Hydroxychlorophyllide a + H2O + NADP+ (R08203, EC 1.14.13.122). Catalysed by chlorophyllide a oxygenase: 122588511.
- 7(1)-Hydroxychlorophyllide a => Chlorophyllide b. 7(1)-Hydroxychlorophyllide a + Oxygen + NADPH + H+ <=> Chlorophyllide b + 2 H2O + NADP+ (R08204, EC 1.14.13.122). Catalysed by chlorophyllide a oxygenase: 122588511.
- Chlorophyllide b => 7(1)-Hydroxychlorophyllide a. 7(1)-Hydroxychlorophyllide a + NAD+ <=> Chlorophyllide b + NADH + H+ (R08914, EC 1.1.1.294). Catalysed by chlorophyll(ide) b reductase: 122595369, 122596131.
- Chlorophyllide => Pheophorbide a. Chlorophyllide + 2 H+ <=> Pheophorbide a + Magnesium cation (R09033, EC 4.99.1.10). Catalysed by magnesium dechelatase: 122578174, 122578492, 122582843.
- Pheophorbide a => Red chlorophyll catabolite. Pheophorbide a + 2 Reduced ferredoxin + 2 H+ + Oxygen <=> Red chlorophyll catabolite + 2 Oxidized ferredoxin (R08921, EC 1.14.15.17). Catalysed by pheophorbide a oxygenase: 122581878.
- Red chlorophyll catabolite => Primary fluorescent chlorophyll catabolite. Primary fluorescent chlorophyll catabolite + 2 Oxidized ferredoxin <=> Red chlorophyll catabolite + 2 Reduced ferredoxin + 2 H+ (R09032, EC 1.3.7.12). Catalysed by red chlorophyll catabolite reductase: 122603307.
- Bacteriochlorophyllide b => Geranylgeranyl bacteriochlorophyllide b. Bacteriochlorophyllide b + Geranylgeranyl diphosphate <=> Geranylgeranyl bacteriochlorophyllide b + Diphosphate (R11517, EC 2.5.1.133). Catalysed by chlorophyll/bacteriochlorophyll a synthase: 122590723.
- Geranylgeranyl bacteriochlorophyllide b => Bacteriochlorophyll b. Geranylgeranyl bacteriochlorophyllide b + 3 NADPH + 3 H+ <=> Bacteriochlorophyll b + 3 NADP+ (R11518, EC 1.3.1.111). Catalysed by geranylgeranyl diphosphate/geranylgeranyl-bacteriochlorophyllide a reductase: 122589605, 122609866.
- Bacteriochlorophyllide a => Geranylgeranyl bacteriochlorophyllide a. Geranylgeranyl diphosphate + Bacteriochlorophyllide a <=> Geranylgeranyl bacteriochlorophyllide a + Diphosphate (R11514, EC 2.5.1.133). Catalysed by chlorophyll/bacteriochlorophyll a synthase: 122590723.
- Geranylgeranyl bacteriochlorophyllide a => Bacteriochlorophyll a. Bacteriochlorophyll a + 3 NADP+ <=> Geranylgeranyl bacteriochlorophyllide a + 3 NADPH + 3 H+ (R11226, EC 1.3.1.111). Catalysed by geranylgeranyl diphosphate/geranylgeranyl-bacteriochlorophyllide a reductase: 122589605, 122609866.
- Chlorophyllide b => 7(1)-Hydroxychlorophyllide a. 7(1)-Hydroxychlorophyllide a + NADP+ <=> Chlorophyllide b + NADPH + H+ (R08915, EC 1.1.1.294). Catalysed by chlorophyll(ide) b reductase: 122595369, 122596131.
- Chlorophyllide b => Chlorophyll b. Chlorophyllide b + Phytyl diphosphate <=> Chlorophyll b + Diphosphate (R09067, EC 2.5.1.62). Catalysed by chlorophyll/bacteriochlorophyll a synthase: 122590723.
- Chlorophyll b => Chlorophyllide b. Chlorophyll b + H2O <=> Chlorophyllide b + Phytol (R09068, EC 3.1.1.14). Catalysed by chlorophyllase: 122592936, 122593774, 122608201.
- Chlorophyll b => 7(1)-Hydroxychlorophyll a. 7(1)-Hydroxychlorophyll a + NAD+ <=> Chlorophyll b + NADH + H+ (R09069, EC 1.1.1.294). Catalysed by chlorophyll(ide) b reductase: 122595369, 122596131.
- 7(1)-Hydroxychlorophyll a => Chlorophyll a. 7(1)-Hydroxychlorophyll a + 2 Reduced ferredoxin + 2 H+ <=> Chlorophyll a + 2 Oxidized ferredoxin + H2O (R09071, EC 1.17.7.2). Catalysed by 7-hydroxymethyl chlorophyll a reductase: 122601359.
- Chlorophyll a => Pheophytin a. Chlorophyll a + 2 H+ <=> Pheophytin a + Magnesium cation (R08584, EC 4.99.1.10). Catalysed by magnesium dechelatase: 122578174, 122578492, 122582843.
- Chlorophyll b => 7(1)-Hydroxychlorophyll a. 7(1)-Hydroxychlorophyll a + NADP+ <=> Chlorophyll b + NADPH + H+ (R09070, EC 1.1.1.294). Catalysed by chlorophyll(ide) b reductase: 122595369, 122596131.
- Divinylprotochlorophyllide => Divinyl chlorophyllide a. Divinyl chlorophyllide a + NADP+ <=> Divinylprotochlorophyllide + NADPH + H+ (R06286, EC 1.3.1.33). Catalysed by protochlorophyllide reductase: 122594147, 122611122, 122611279.
- Divinyl chlorophyllide a => Chlorophyllide. Divinyl chlorophyllide a + NADPH + H+ <=> Chlorophyllide + NADP+ (R06272, EC 1.3.1.75). Catalysed by divinyl chlorophyllide a 8-vinyl-reductase: 122578096.
- Divinylprotochlorophyllide => Protochlorophyllide. Divinylprotochlorophyllide + NADPH + H+ <=> Protochlorophyllide + NADP+ (R06896, EC 1.3.1.75). Catalysed by divinyl chlorophyllide a 8-vinyl-reductase: 122578096.
- Fe2+ => Fe3+. Oxygen + 4 Fe2+ + 4 H+ <=> 4 Fe3+ + 2 H2O (R00078, EC 1.16.3.1). Catalysed by ferritin heavy chain: 122580820, 122587958, 122591043, 122602832; frataxin: 122579823.
- Biliverdin => (3Z)-Phytochromobilin. (3Z)-Phytochromobilin + 2 Oxidized ferredoxin <=> Biliverdin + 2 Reduced ferredoxin (R03678, EC 1.3.7.4). Catalysed by phytochromobilin:ferredoxin oxidoreductase: 122599805.
- Heme => Heme O. Heme + H2O + trans,trans-Farnesyl diphosphate <=> Heme O + Diphosphate (R07411, EC 2.5.1.141). Catalysed by heme o synthase: 122598132.
- Heme O => Heme A. Heme O + H2O + 2 Acceptor <=> Heme A + 2 Reduced acceptor (R07412, EC 1.17.99.9). Catalysed by heme a synthase: 122593130.
- Heme => Biliverdin + Fe2+. Heme + 6 Reduced ferredoxin + 3 Oxygen + 6 H+ <=> Biliverdin + Fe2+ + CO + 6 Oxidized ferredoxin + 3 H2O (R11579, EC 1.14.15.20). Catalysed by heme oxygenase (biliverdin-producing, ferredoxin): 122593299, 122599375.

## Other genes on the map
- [EC:6.6.1.1]

This pathway is Porphyrin metabolism - Erigeron canadensis (horseweed).
KEGG pathway ecad00860
Class: Metabolism > Metabolism of cofactors and vitamins

## Modules complete in this genome
- Heme biosynthesis, plants and bacteria, glutamate => heme (M00121)
